Purine and Pyrimidine Biosynthesis in Corynebacterium freiburgense DSM 45254
Subsystem of EMBL GEMs Corynebacterium freiburgense DSM 45254, a genome-scale metabolic model of Corynebacterium freiburgense DSM 45254. It holds 20 reactions and 20 genes.
The model file names no subsystems; reactions are grouped by the subsystem or pathway that their identifiers have in BiGG, VMH, KEGG or MetaCyc, so a group may be only a fragment of its pathway.

- L-Aspartate + GTP + IMP -> N6-(1,2-Dicarboxyethyl)-AMP + GDP + 2 H+ + Phosphate in the cytosol. Adenylosuccinate synthase (EC 6.3.4.4), encoded by WP_027012973.1.
- N6-(1,2-Dicarboxyethyl)-AMP <-> AMP + Fumarate in the cytosol. Adenylsuccinate lyase (EC 4.3.2.2), encoded by WP_027013585.1.
- (S)-2-[5-Amino-1-(5-phospho-D-ribosyl)imidazole-4-carboxamido]succinate <-> 5-Amino-1-(5-Phospho-D-ribosyl)imidazole-4-carboxamide + Fumarate in the cytosol. Adenylosuccinate lyase (EC 4.3.2.2), encoded by WP_027013585.1.
- 10-Formyltetrahydrofolate + 5-Amino-1-(5-Phospho-D-ribosyl)imidazole-4-carboxamide <-> 5-Formamido-1-(5-phospho-D-ribosyl)imidazole-4-carboxamide + 5,6,7,8-Tetrahydrofolate in the cytosol. Phosphoribosylaminoimidazolecarboxamide formyltransferase (EC 2.1.2.3), encoded by WP_027013136.1.
- H2O + IMP <-> 5-Formamido-1-(5-phospho-D-ribosyl)imidazole-4-carboxamide in the cytosol. IMP cyclohydrolase (EC 3.5.4.10), encoded by WP_027013136.1.
- 10-Formyltetrahydrofolate + N1-(5-Phospho-D-ribosyl)glycinamide <-> N2-Formyl-N1-(5-phospho-D-ribosyl)glycinamide + H+ + 5,6,7,8-Tetrahydrofolate in the cytosol. Phosphoribosylglycinamide formyltransferase (EC 2.1.2.2), encoded by WP_035112310.1.
- ATP + N2-Formyl-N1-(5-phospho-D-ribosyl)glycinamide + L-Glutamine + H2O -> ADP + 2-(Formamido)-N1-(5-phospho-D-ribosyl)acetamidine + L-Glutamate + H+ + Phosphate in the cytosol. Phosphoribosylformylglycinamidine synthase (EC 6.3.5.3), encoded by WP_027013611.1 and WP_027013612.1.
- ATP + 2-(Formamido)-N1-(5-phospho-D-ribosyl)acetamidine -> ADP + 5-amino-1-(5-phospho-D-ribosyl)imidazole + 2 H+ + Phosphate in the cytosol. Phosphoribosylaminoimidazole synthase (EC 6.3.3.1), encoded by WP_027013619.1.
- L-Aspartate + Carbamoyl phosphate -> N-Carbamoyl-L-aspartate + H+ + Phosphate in the cytosol. Aspartate carbamoyltransferase (EC 2.1.3.2), encoded by WP_027012244.1.
- (S)-Dihydroorotate + H2O <-> N-Carbamoyl-L-aspartate + H+ in the cytosol. Dihydroorotase (EC 3.5.2.3), encoded by WP_027012245.1.
- (S)-Dihydroorotate + Ubiquinone-8 -> Orotate + Ubiquinol-8 in the cytosol. Dihydoorotic acid dehydrogenase (quinone8), encoded by WP_027012351.1.
- Orotidine 5'-phosphate + Diphosphate <-> Orotate + 5-Phospho-alpha-D-ribose 1-diphosphate in the cytosol. Orotate phosphoribosyltransferase (EC 2.4.2.10), encoded by WP_027012967.1.
- L-Glutamine + H2O + 5-Phospho-alpha-D-ribose 1-diphosphate -> L-Glutamate + Diphosphate + 5-Phospho-beta-D-ribosylamine in the cytosol. Glutamine phosphoribosyldiphosphate amidotransferase (EC 2.4.2.14), encoded by WP_035111367.1 or WP_084170856.1.
- ATP + Glycine + 5-Phospho-beta-D-ribosylamine <-> ADP + N1-(5-Phospho-D-ribosyl)glycinamide + H+ + Phosphate in the cytosol. Phosphoribosylglycinamide synthase (EC 6.3.4.13), encoded by WP_027013074.1.
- ATP + Formate + N1-(5-Phospho-D-ribosyl)glycinamide -> ADP + N2-Formyl-N1-(5-phospho-D-ribosyl)glycinamide + H+ + Phosphate in the cytosol. GAR transformylase-T (EC 2.1.2.-), encoded by WP_035112213.1.
- (S)-Dihydroorotate + Menaquinone 8 -> Menaquinol 8 + Orotate in the cytosol. Dihydroorotic acid (menaquinone-8), encoded by WP_027012351.1.
- H2O + IMP + NAD+ -> H+ + NADH + Xanthosine 5'-phosphate in the cytosol. IMP dehydrogenase (EC 1.1.1.205), encoded by WP_027013452.1.
- ATP + L-Glutamine + H2O + Xanthosine 5'-phosphate -> AMP + L-Glutamate + GMP + 2 H+ + Diphosphate in the cytosol. GMP synthase (EC 6.3.5.2), encoded by WP_027012328.1 or WP_035112040.1.
- H+ + Orotidine 5'-phosphate -> CO2 + UMP in the cytosol. Orotidine-5'-phosphate decarboxylase (EC 4.1.1.23), encoded by WP_027012247.1.
- 5-amino-1-(5-phospho-D-ribosyl)imidazole-4-carboxylate + L-Aspartate + ATP -> (S)-2-[5-Amino-1-(5-phospho-D-ribosyl)imidazole-4-carboxamido]succinate + ADP + H+ + Phosphate in the cytosol. Phosphoribosylaminoimidazolesuccinocarboxamide synthase (EC 6.3.2.6), encoded by WP_027013588.1.

Genes: WP_027013585.1, WP_027012973.1, WP_027013136.1, WP_027012244.1, WP_027012351.1, WP_027012245.1, WP_035112310.1, WP_035112213.1, WP_035111367.1, WP_084170856.1, WP_027012328.1, WP_035112040.1, WP_027013452.1, WP_027012247.1, WP_027012967.1, WP_027013074.1, WP_027013619.1, WP_027013588.1, WP_027013611.1, WP_027013612.1